Pathway: Amino sugar and nucleotide sugar metabolism - Zobellia galactanivorans
KEGG pathway zga00520
Organism: Zobellia galactanivorans (Prokaryotes > Bacteria > Bacteroidota > Zobellia)
The steps and any description are KEGG's general ones. This genome's genes are matched to them by orthology.
Class: Metabolism > Carbohydrate metabolism

## GDP-Man biosynthesis, Fru-6P => GDP-Man (module M01000, complete in this genome)
Step 1: D-Fructose 6-phosphate <=> D-Mannose 6-phosphate. D-Mannose 6-phosphate <=> D-Fructose 6-phosphate (R00772, EC 5.3.1.8). Catalysed by mannose-6-phosphate isomerase: pmiA (ZOBELLIA_628).
Step 2: D-Mannose 6-phosphate <=> D-Mannose 1-phosphate (R01818, EC 5.4.2.8). Catalysed by phosphomannomutase: algC (ZOBELLIA_4412).
Step 3: D-Mannose 1-phosphate <=> GDP-mannose. GTP + D-Mannose 1-phosphate <=> Diphosphate + GDP-mannose (R00885, EC 2.7.7.13). Catalysed by mannose-1-phosphate guanylyltransferase: manC (ZOBELLIA_883).

## UDP-GlcA/GalA biosynthesis, UDP-Glc => UDP-GlcA => UDP-GalA (module M00999, complete in this genome)
Step 1: UDP-glucose => UDP-glucuronate. UDP-glucose + H2O + 2 NAD+ <=> UDP-glucuronate + 2 NADH + 2 H+ (R00286, EC 1.1.1.22). Catalysed by UDPglucose 6-dehydrogenase: ugdH (ZOBELLIA_3779).
Step 2: UDP-glucuronate <=> UDP-D-galacturonate (R01385, EC 5.1.3.6). Catalysed by UDP-glucuronate 4-epimerase: lpsL (ZOBELLIA_3778).

## UDP-MurNAc biosynthesis, Fru-6P => UDP-MurNAc (module M00995, partly present)
Step 1: D-Fructose 6-phosphate => D-Glucosamine 6-phosphate. L-Glutamine + D-Fructose 6-phosphate <=> L-Glutamate + D-Glucosamine 6-phosphate (R00768, EC 2.6.1.16). Catalysed by glutamine---fructose-6-phosphate transaminase (isomerizing): glmS (ZOBELLIA_1408).
Step 2: D-Glucosamine 6-phosphate <=> alpha-D-Glucosamine 1-phosphate. Reaction R02060. No gene is listed for this step.
Step 3: alpha-D-Glucosamine 1-phosphate => N-Acetyl-alpha-D-glucosamine 1-phosphate. Reaction R05332. No gene is listed for this step.
Step 4: N-Acetyl-alpha-D-glucosamine 1-phosphate => UDP-N-acetyl-alpha-D-glucosamine. Reaction R00416. No gene is listed for this step.
Step 5: UDP-N-acetyl-alpha-D-glucosamine => UDP-N-acetyl-3-(1-carboxyvinyl)-D-glucosamine. Phosphoenolpyruvate + UDP-N-acetyl-alpha-D-glucosamine <=> UDP-N-acetyl-3-(1-carboxyvinyl)-D-glucosamine + Orthophosphate (R00660, EC 2.5.1.7). Catalysed by UDP-N-acetylglucosamine 1-carboxyvinyltransferase: murA (ZOBELLIA_3967).
Step 6: UDP-N-acetyl-3-(1-carboxyvinyl)-D-glucosamine => UDP-N-acetylmuramate. UDP-N-acetylmuramate + NAD+ <=> UDP-N-acetyl-3-(1-carboxyvinyl)-D-glucosamine + NADH + H+ (R03191, EC 1.3.1.98). Catalysed by UDP-N-acetylmuramate dehydrogenase: murB (ZOBELLIA_706). Alternatively: UDP-N-acetylmuramate + NADP+ <=> UDP-N-acetyl-3-(1-carboxyvinyl)-D-glucosamine + NADPH + H+ (R03192, EC 1.3.1.98). Catalysed by UDP-N-acetylmuramate dehydrogenase: murB.

## UDP-Glc biosynthesis, Glc => UDP-Glc (module M00549, partly present)
Step 1: alpha-D-Glucose => alpha-D-Glucose 6-phosphate. ATP + alpha-D-Glucose <=> ADP + alpha-D-Glucose 6-phosphate (R01786, EC 2.7.1.2). Catalysed by glucokinase: glkA (ZOBELLIA_3864); glucokinase: ZOBELLIA_2675, ZOBELLIA_325. Alternatively: Polyphosphate + alpha-D-Glucose <=> Polyphosphate + alpha-D-Glucose 6-phosphate (R02189, EC 2.7.1.63). Catalysed by polyphosphate glucokinase: ppgK (ZOBELLIA_2729).
Step 2: alpha-D-Glucose 6-phosphate <=> D-Glucose 1-phosphate. D-Glucose 1-phosphate <=> alpha-D-Glucose 6-phosphate (R00959, EC 5.4.2.2). Catalysed by phosphoglucomutase: pgcA (ZOBELLIA_85).
Step 3: D-Glucose 1-phosphate <=> UDP-glucose. Reaction R00289. No gene is listed for this step.

## Further reactions
- 1,6-Anhydro-N-acetyl-beta-muramate => N-Acetylmuramic acid 6-phosphate. ATP + 1,6-Anhydro-N-acetyl-beta-muramate + H2O <=> ADP + N-Acetylmuramic acid 6-phosphate (R12755, EC 2.7.1.170). Catalysed by anhydro-N-acetylmuramic acid kinase: ZOBELLIA_3719.
- alpha-D-Galactose => alpha-D-Galactose 1-phosphate. ATP + alpha-D-Galactose <=> ADP + alpha-D-Galactose 1-phosphate (R01092, EC 2.7.1.6). Catalysed by galactokinase: galK (ZOBELLIA_154).
- UDP-glucose <=> UDP-alpha-D-galactose (R00291, EC 5.1.3.2). Catalysed by UDP-glucose 4-epimerase: galE (ZOBELLIA_2323).
- D-Glucosamine 6-phosphate => D-Fructose 6-phosphate. D-Glucosamine 6-phosphate + H2O <=> D-Fructose 6-phosphate + Ammonia (R00765, EC 3.5.99.6). Catalysed by glucosamine-6-phosphate deaminase: nagB1 (ZOBELLIA_3348), nagB2 (ZOBELLIA_3722).
- UDP-N-acetyl-alpha-D-glucosamine <=> UDP-N-acetyl-D-galactosamine (R00418, EC 5.1.3.7). Catalysed by UDP-N-acetylglucosamine/UDP-N-acetyl-alpha-D-glucosaminouronate 4-epimerase: wbpP (ZOBELLIA_3772).
- Chitin => N-Acetyl-D-glucosamine. Chitin + H2O <=> N-Acetyl-D-glucosamine + Chitin (R01206, EC 3.2.1.14). Catalysed by chitinase: ZOBELLIA_1015.
- N-Acetyl-D-glucosamine <=> N-Acetyl-D-mannosamine (R01207, EC 5.1.3.8). Catalysed by N-acylglucosamine 2-epimerase: ZOBELLIA_1044.
- N-Acetyl-D-glucosamine 6-phosphate => D-Glucosamine 6-phosphate. N-Acetyl-D-glucosamine 6-phosphate + H2O <=> D-Glucosamine 6-phosphate + Acetate (R02059, EC 3.5.1.25). Catalysed by N-acetylglucosamine-6-phosphate deacetylase: nagA (ZOBELLIA_3351).
- Chitin => Chitobiose. Chitin + H2O <=> Chitobiose + Chitin (R02334, EC 3.2.1.14). Catalysed by chitinase: ZOBELLIA_1015.
- Chitobiose => N-Acetyl-D-glucosamine. Chitobiose + H2O <=> 2 N-Acetyl-D-glucosamine (R00022, EC 3.2.1.52). Catalysed by beta-N-acetylhexosaminidase: ZOBELLIA_3720, ZOBELLIA_3745; hexosaminidase: nahA1 (ZOBELLIA_1026), nahA2 (ZOBELLIA_2911), nahA3 (ZOBELLIA_3352).
- N-Acetylmuramic acid 6-phosphate <=> N-Acetyl-D-glucosamine 6-phosphate. (R)-Lactate + N-Acetyl-D-glucosamine 6-phosphate <=> N-Acetylmuramic acid 6-phosphate + H2O (R08555, EC 4.2.1.126). Catalysed by N-acetylmuramic acid 6-phosphate etherase: murQ (ZOBELLIA_3724).
- alpha-D-Glucose 6-phosphate <=> beta-D-Fructose 6-phosphate (R02740, EC 5.3.1.9). Catalysed by glucose-6-phosphate isomerase: pgiA (ZOBELLIA_1438); glucose-6-phosphate isomerase, archaeal: ZOBELLIA_2678.
- alpha-D-Glucose 6-phosphate <=> D-Fructose 6-phosphate (R13199, EC 5.3.1.9). Catalysed by glucose-6-phosphate isomerase: pgiA; glucose-6-phosphate isomerase, archaeal: ZOBELLIA_2678.
- D-Glucose 1-phosphate => dTDP-glucose. dTTP + D-Glucose 1-phosphate <=> Diphosphate + dTDP-glucose (R02328, EC 2.7.7.24). Catalysed by glucose-1-phosphate thymidylyltransferase: rmlA (ZOBELLIA_1735).
- 1,4-beta-D-Xylan => D-Xylose. D-Xylose + 1,4-beta-D-Xylan <=> 1,4-beta-D-Xylan + H2O (R01433, EC 3.2.1.37). Catalysed by xylan 1,4-beta-xylosidase: xynB (ZOBELLIA_3896).
- GDP-mannose => GDP-D-mannuronate. GDP-mannose + H2O + 2 NAD+ <=> GDP-D-mannuronate + 2 NADH + 2 H+ (R00880, EC 1.1.1.132). Catalysed by GDP-mannose 6-dehydrogenase: algD (ZOBELLIA_1984).
- D-Fructose => D-Fructose 6-phosphate. ATP + D-Fructose <=> ADP + D-Fructose 6-phosphate (R00760, EC 2.7.1.4). Catalysed by fructokinase: scrK1 (ZOBELLIA_1491), scrK2 (ZOBELLIA_4264).

## Compounds on the reference map, across all species
UDP-glucose; D-Glucose; UDP-N-acetyl-alpha-D-glucosamine; UDP-alpha-D-galactose; D-Fructose 6-phosphate; D-Fructose; GDP-mannose; D-Glucose 1-phosphate; CMP-N-acetylneuraminate; N-Acetyl-D-glucosamine; D-Mannose; UDP-glucuronate; D-Xylose; UDP-D-xylose; D-Glucuronate; UDP-N-acetyl-D-galactosamine; D-Arabinose; L-Arabinose; alpha-D-Glucose; N-Acetylneuraminate; D-Mannose 6-phosphate; GDP-L-fucose; D-Glucosamine; D-Galacturonate; D-Glucosamine 6-phosphate; N-Acetyl-D-glucosamine 6-phosphate; GDP-glucose; alpha-D-Galactose 1-phosphate; Chitin; ADP-glucose; CDP-glucose; UDP-D-galacturonate; D-Mannose 1-phosphate; N-Acetyl-D-mannosamine; alpha-D-Glucose 6-phosphate; Pectin; Chitosan; UDP-L-arabinose; GDP-D-mannuronate; alpha-D-Galactose; Ferricytochrome b5; Ferrocytochrome b5; L-Fucose; UDP-N-acetylmuramate; N-Acetyl-D-galactosamine; UDP-N-acetyl-D-mannosamine; CDP-4-dehydro-6-deoxy-D-glucose; GDP-4-dehydro-6-deoxy-D-mannose; UDP-apiose; Chitobiose; CDP-abequose; UDP-L-rhamnose; GDP-L-galactose; 1,4-beta-D-Xylan; Arabinan; N-Acetylmuramate; GDP-6-deoxy-D-talose; L-Fucose 1-phosphate; GDP-6-deoxy-D-mannose; N-Glycoloyl-neuraminate; CDP-3,6-dideoxy-D-glucose; CDP-3,6-dideoxy-D-mannose; CMP-N-glycoloylneuraminate; UDP-alpha-D-galactofuranose; beta-L-Arabinose 1-phosphate; 1-Phospho-alpha-D-galacturonate; UDP-4-dehydro-6-deoxy-D-glucose; N-Acetyl-D-mannosamine 6-phosphate; CDP-4-dehydro-3,6-dideoxy-D-glucose; N-Acetyl-alpha-D-glucosamine 1-phosphate; UDP-N-acetyl-2-amino-2-deoxy-D-glucuronate; UDP-2-acetamido-4-dehydro-2,6-dideoxyglucose; UDP-2-acetamido-4-amino-2,4,6-trideoxy-alpha-D-glucose; UDP-N-acetyl-3-(1-carboxyvinyl)-D-glucosamine; D-Glucuronate 1-phosphate; D-Glucosaminide; alpha-D-Glucosamine 1-phosphate; UDP-N-acetyl-D-mannosaminouronate; N-Acetylneuraminate 9-phosphate; D-Galactosamine 6-phosphate; UDP-6-sulfoquinovose; UDP-N-acetyl-D-galactosaminuronic acid; GDP-L-gulose; UDP-L-Ara4N; UDP-L-Ara4FN; UDP-L-Ara4O; Undecaprenyl phosphate alpha-L-Ara4FN; Undecaprenyl phosphate alpha-L-Ara4N; alpha-D-Arabinopyranose 1-phosphate; N-Acetylmuramic acid 6-phosphate; GDP-D-arabinopyranose; CDP-4-dehydro-3,6-dideoxy-D-glucose epimer; CDP-ascarylose; UDP-4-keto-rhamnose; N-Acetyl-alpha-D-galactosamine 1-phosphate; UDP-L-arabinofuranose; UDP-2,3-diacetamido-2,3-dideoxy-alpha-D-glucuronate; UDP-2,3-diacetamido-2,3-dideoxy-alpha-D-mannuronate; 1,6-Anhydro-N-acetyl-beta-muramate; UDP-2-acetamido-2,6-dideoxy-beta-L-arabino-hexos-4-ulose; UDP-4-amino-4,6-dideoxy-N-acetyl-beta-L-altrosamine; UDP-2,4-bis(acetamido)-2,4,6-trideoxy-beta-L-altropyranose; 2,4-Bis(acetamido)-2,4,6-trideoxy-beta-L-altropyranose; Pseudaminic acid; CMP-pseudaminic acid; UDP-N,N'-diacetylbacillosamine; UDP-2-acetamido-3-amino-2,3-dideoxy-alpha-D-glucuronate; UDP-2-acetamido-2-deoxy-alpha-D-ribo-hex-3-uluronate; N,N'-Diacetyllegionaminate; CMP-N,N'-diacetyllegionaminate; 2,4-Diacetamido-2,4,6-trideoxy-D-mannopyranose; GDP-4-amino-4,6-dideoxy-alpha-D-mannose; GDP-4-acetamido-4,6-dideoxy-alpha-D-mannose; 3-Deoxy-D-glycero-D-galacto-non-2-ulopyranosonate; N-Acetylmuramic acid alpha-1-phosphate; 3-Deoxy-D-glycero-D-galacto-non-2-ulopyranosonate 9-phosphate; CMP-3-deoxy-D-glycero-D-galacto-non-2-ulopyranosonate; alpha-D-Galactosamine 1-phosphate

## Modules complete in this genome
- UDP-GlcA/GalA biosynthesis, UDP-Glc => UDP-GlcA => UDP-GalA (M00999)
- GDP-Man biosynthesis, Fru-6P => GDP-Man (M01000)

## Related pathways
- Glycolysis / Gluconeogenesis; Pentose and glucuronate interconversions; Fructose and mannose metabolism; Galactose metabolism; Ascorbate and aldarate metabolism; Starch and sucrose metabolism; Polyketide sugar unit biosynthesis; Acarbose and validamycin biosynthesis; Lipopolysaccharide biosynthesis; Peptidoglycan biosynthesis
